# Carbon fixation pathways in prokaryotes - Kurthia sp. 11kri321
KEGG pathway kur00720
Organism: Kurthia sp. 11kri321 (Prokaryotes > Bacteria > Bacilli > Kurthia)
Derived from the reference map by orthology, which does not show that the pathway is active here.
Class: Metabolism > Energy metabolism

Reductive citrate cycle (Arnon-Buchanan cycle) (module M00173, partly present):
1. Acetyl-CoA => Pyruvate. 2 Reduced ferredoxin + Acetyl-CoA + CO2 + 2 H+ <=> 2 Oxidized ferredoxin + Pyruvate + CoA (R01196, EC 1.2.7.11). Catalysed by 2-oxoglutarate/2-oxoacid ferredoxin oxidoreductase subunit alpha: ASO14_2075; 2-oxoglutarate/2-oxoacid ferredoxin oxidoreductase subunit beta: ASO14_2074.
2. Pyruvate => Phosphoenolpyruvate. Reaction R00199 or R00206. No gene is listed for this step.
3. Phosphoenolpyruvate => Oxaloacetate. Reaction R00345. No gene is listed for this step.
Alternative to steps 2-3: Pyruvate => Oxaloacetate. ATP + Pyruvate + HCO3- <=> ADP + Orthophosphate + Oxaloacetate (R00344, EC 6.4.1.1). Catalysed by pyruvate carboxylase: pyc (ASO14_2257).
4. Oxaloacetate => (S)-Malate. (S)-Malate + NAD+ <=> Oxaloacetate + NADH + H+ (R00342, EC 1.1.1.37). Catalysed by malate dehydrogenase: mdh (ASO14_891).
5. (S)-Malate <=> Fumarate. (S)-Malate <=> Fumarate + H2O (R01082, EC 4.2.1.2). Catalysed by fumarate hydratase, class I: ASO14_466; fumarate hydratase, class II: fumC (ASO14_233).
6. Fumarate <=> Succinate. Quinone + Succinate <=> Hydroquinone + Fumarate (R02164, EC 1.3.5.1). Catalysed by succinate dehydrogenase flavoprotein subunit: sdhA (ASO14_941); succinate dehydrogenase iron-sulfur subunit: ASO14_942; succinate dehydrogenase cytochrome b subunit: sdhC (ASO14_940).
7. Succinate => Succinyl-CoA. ATP + Succinate + CoA <=> ADP + Orthophosphate + Succinyl-CoA (R00405, EC 6.2.1.5). Catalysed by succinyl-CoA synthetase alpha subunit: sucD (ASO14_2164); succinyl-CoA synthetase beta subunit: sucC (ASO14_2165).
8. Succinyl-CoA => 2-Oxoglutarate. 2 Reduced ferredoxin + Succinyl-CoA + CO2 + 2 H+ <=> 2 Oxidized ferredoxin + 2-Oxoglutarate + CoA (R01197, EC 1.2.7.11, 1.2.7.3). Catalysed by 2-oxoglutarate/2-oxoacid ferredoxin oxidoreductase subunit alpha: ASO14_2075; 2-oxoglutarate/2-oxoacid ferredoxin oxidoreductase subunit beta: ASO14_2074.
9. 2-Oxoglutarate => Isocitrate. Isocitrate + NADP+ <=> 2-Oxoglutarate + CO2 + NADPH + H+ (R00267, EC 1.1.1.42). Catalysed by isocitrate dehydrogenase: icd (ASO14_890).
10. Isocitrate => cis-Aconitate. Isocitrate <=> cis-Aconitate + H2O (R01900, EC 4.2.1.3). Catalysed by aconitate hydratase: acnA (ASO14_1557).
11. cis-Aconitate => Citrate. Citrate <=> cis-Aconitate + H2O (R01325, EC 4.2.1.3). Catalysed by aconitate hydratase: acnA.
12. Citrate => (3S)-Citryl-CoA. Reaction R01322. No gene is listed for this step.
13. (3S)-Citryl-CoA => Oxaloacetate + Acetyl-CoA. Reaction R00354. No gene is listed for this step.

Further reactions:
Acetyl-CoA => Malonyl-CoA. ATP + Acetyl-CoA + HCO3- <=> ADP + Orthophosphate + Malonyl-CoA (R00742, EC 6.4.1.2). Catalysed by acetyl-CoA carboxylase, biotin carboxylase subunit: accC (ASO14_1267); acetyl-CoA carboxylase carboxyl transferase subunit alpha: accA (ASO14_885); acetyl-CoA carboxylase carboxyl transferase subunit beta: accD (ASO14_884); acetyl-CoA carboxylase biotin carboxyl carrier protein: accB (ASO14_1266).
(S)-Methylmalonyl-CoA => (R)-Methylmalonyl-CoA. (R)-Methylmalonyl-CoA <=> (S)-Methylmalonyl-CoA (R02765, EC 5.1.99.1). Catalysed by methylmalonyl-CoA/ethylmalonyl-CoA epimerase: mce (ASO14_1297).
(R)-Methylmalonyl-CoA <=> Succinyl-CoA (R00833, EC 5.4.99.2). Catalysed by methylmalonyl-CoA mutase: ASO14_1286, ASO14_1287.
Acetoacetyl-CoA => Acetyl-CoA. 2 Acetyl-CoA <=> CoA + Acetoacetyl-CoA (R00238, EC 2.3.1.9). Catalysed by acetyl-CoA C-acetyltransferase: ASO14_2563, ASO14_2936.
Formate + Tetrahydrofolate => 10-Formyltetrahydrofolate. Tetrahydrofolate + Formate + ATP <=> ADP + Orthophosphate + 10-Formyltetrahydrofolate (R00943, EC 6.3.4.3). Catalysed by formate--tetrahydrofolate ligase: ASO14_1898.
10-Formyltetrahydrofolate => 5,10-Methenyltetrahydrofolate. 5,10-Methenyltetrahydrofolate + H2O <=> 10-Formyltetrahydrofolate + H+ (R01655, EC 3.5.4.9). Catalysed by methylenetetrahydrofolate dehydrogenase (NADP+) / methenyltetrahydrofolate cyclohydrolase: ASO14_1270.
5,10-Methenyltetrahydrofolate => 5,10-Methylenetetrahydrofolate. 5,10-Methylenetetrahydrofolate + NADP+ <=> 5,10-Methenyltetrahydrofolate + NADPH (R01220, EC 1.5.1.5). Catalysed by methylenetetrahydrofolate dehydrogenase (NADP+) / methenyltetrahydrofolate cyclohydrolase: ASO14_1270.
Acetate => Acetyl-CoA. ATP + Acetate + CoA <=> AMP + Diphosphate + Acetyl-CoA (R00235, EC 6.2.1.1). Catalysed by acetyl-CoA synthetase: ASO14_853, ASO14_869.
